# Thiamine metabolism - Conger conger (European conger)
KEGG pathway ccog00730
Organism: Conger conger (European conger) (Eukaryotes > Animals > Fishes > other Teleostei)
The steps and any description are KEGG's general ones. This genome's genes are matched to them by orthology.
Class: Metabolism > Metabolism of cofactors and vitamins

[Reactions]
- Thiamin monophosphate => Thiamine. Thiamin monophosphate + H2O <=> Thiamine + Orthophosphate (R02135, EC 3.1.3.1). Catalysed by alkaline phosphatase: alp3 (133107535), 133125970, 133126859, 133128867, 133138302.
- Thiamine => Thiamin diphosphate. ATP + Thiamine <=> AMP + Thiamin diphosphate (R00619, EC 2.7.6.2). Catalysed by thiamine pyrophosphokinase: tpk1 (133136443).
- Thiamin triphosphate => Thiamin diphosphate. Thiamin triphosphate + H2O <=> Thiamin diphosphate + Orthophosphate (R00618, EC 3.6.1.28). Catalysed by thiamine-triphosphatase: thtpa (133126867).
- Thiamin diphosphate => Thiamin triphosphate. Thiamin diphosphate + ADP <=> Thiamin triphosphate + AMP (R11319, EC 2.7.4.3). Catalysed by adenylate kinase: ak8 (133141241).
- [Enzyme]-cysteine + L-Cysteine => [Enzyme]-S-sulfanylcysteine. [Enzyme]-cysteine + L-Cysteine <=> [Enzyme]-S-sulfanylcysteine + L-Alanine (R07460, EC 2.8.1.7). Catalysed by cysteine desulfurase: nfs1 (133109878).
